Fusarium graminearum PH-1
=========================

Carbohydrate-active enzymes of this genome, by CAZy family (locus or protein name [GenBank protein]).
Taxonomy ID: 229533
Lineage: cellular organisms; Eukaryota; Opisthokonta; Fungi; Dikarya; Ascomycota; saccharomyceta; Pezizomycotina; leotiomyceta; sordariomyceta; Sordariomycetes; Hypocreomycetidae; Hypocreales; Nectriaceae; Fusarium; Fusarium sambucinum species complex; Fusarium graminearum
Glycoside Hydrolases (GH) in 258 proteins; GlycosylTransferases (GT) in 111 proteins; Polysaccharide Lyases (PL) in 24 proteins; Carbohydrate Esterases (CE) in 35 proteins; Auxiliary Activitys (AA) in 70 proteins; Carbohydrate-Binding Modules (CBM) in 63 proteins

GH1 (3): unnamed protein product [CEF83012.1]; unnamed protein product [CEF83492.1]; unnamed protein product [CEF73859.1]
GH2 (10): unnamed protein product [CEF84800.1]; unnamed protein product [CEF78036.1]; unnamed protein product [CEF83262.1]; unnamed protein product [CEF87867.1]; FGRAMPH1_01T12595 [SCB65794.1]; unnamed protein product [CEF71940.1]; unnamed protein product [CEF72811.1]; unnamed protein product [CEF74591.1]; unnamed protein product [CEF79733.1]; FGRAMPH1_01T05857 [SCB64422.1]
GH3 (21): unnamed protein product [CEF78442.1]; unnamed protein product [CEF76070.1]; unnamed protein product [CEF74963.1]; unnamed protein product [CEF86475.1]; unnamed protein product [CEF76231.1]; unnamed protein product [CEF77881.1]; FGRAMPH1_01T12759 [SCB65805.1]; unnamed protein product [CEF78744.1]; unnamed protein product [CEF79774.1]; unnamed protein product [CEF72029.1]; unnamed protein product [CEF72767.1]; unnamed protein product [CEF83026.1]; unnamed protein product [CEF84532.1]; unnamed protein product [CEF85991.1]; unnamed protein product [CEF85907.1]; unnamed protein product [CEF87331.1]; unnamed protein product [CEF76727.1]; unnamed protein product [CEF76991.1]; FGRAMPH1_01T12819 [SCB65807.1]; unnamed protein product [CEF78397.1]; unnamed protein product [CEF71930.1]
GH5 (12): unnamed protein product [CEF73786.1]; unnamed protein product [CEF88748.1]; unnamed protein product [CEF85597.1]; unnamed protein product [CEF85699.1]; unnamed protein product [CEF85947.1]; FGRAMPH1_01T10411 [SCB65636.1]; unnamed protein product [CEF78819.1]; unnamed protein product [CEF79732.1]; unnamed protein product [CEF75026.1]; unnamed protein product [CEF76558.1]; unnamed protein product (fragment) [CEF72475.1]; FGRAMPH1_01T03899 [SCB64278.1]
GH5+CBM1 (1): unnamed protein product [CEF88482.1]
GH7 (1): unnamed protein product [CEF76543.1]
GH7+CBM1 (1): unnamed protein product [CEF72527.1]
GH10 (4): xylanase 1 (Xyl1; FGSG_06445) [EAA78230.1]; xylanase (FGSG_11487) [CEF88877.1]; unnamed protein product [CEF88696.1]; unnamed protein product [CEF83669.1]
GH10+CBM1 (1): unnamed protein product [CEF75826.1]
GH11 (3): xylanase (FGSG_10999) [CEF87845.1]; unnamed protein product [CEF78463.1]; unnamed protein product [CEF74197.1]
GH12 (4): broad specificity endo-β-glucanase (FGRAMPH1_01T25915; fg07892;FGSG_07892) [SCB65334.1]; unnamed protein product [CEF87069.1]; unnamed protein product [CEF87277.1]; FGRAMPH1_01T11887 [SCB65736.1]
GH13 (6): unnamed protein product [CEF73330.1]; unnamed protein product [CEF78721.1]; unnamed protein product [CEF85500.1]; unnamed protein product [CEF78556.1]; unnamed protein product [CEF78788.1]; unnamed protein product [CEF76126.1]
GH13+GH133 (1): unnamed protein product [CEF83646.1]
GH15 (1): FGRAMPH1_01T02763 [CEF73183.1]
GH15+CBM20 (2): unnamed protein product [CEF86425.1]; FGRAMPH1_01T19927 [SCB64900.1]
GH16 (23): unnamed protein product [CEF84700.1]; FGSG_04768 / FGRRES_04768 [CEF87449.1]; unnamed protein product [CEF72052.1]; unnamed protein product [CEF84639.1]; unnamed protein product [CEF83523.1]; unnamed protein product [CEF85488.1]; unnamed protein product [CEF83168.1]; FGRAMPH1_01T27457 [SCB65476.1]; unnamed protein product [CEF86553.1]; unnamed protein product [CEF87330.1]; unnamed protein product [CEF86795.1]; unnamed protein product [CEF76900.1]; unnamed protein product [CEF77731.1]; unnamed protein product [CEF78656.1]; unnamed protein product [CEF78704.1]; FGSG_04014 / FGRRES_04014 [CEF78932.1]; unnamed protein product [CEF72037.1]; unnamed protein product [CEF74534.1]; unnamed protein product [CEF74985.1]; unnamed protein product [CEF76078.1]; unnamed protein product [CEF85685.1]; unnamed protein product (fragment) [CEF86950.1]; FGRAMPH1_01T18695 [SCB64820.1]
GH17 (6): unnamed protein product [CEF78351.1]; unnamed protein product [CEF86434.1]; unnamed protein product [CEF77483.1]; unnamed protein product [SCB65345.1]; unnamed protein product [CEF84856.1]; unnamed protein product [CEF73349.1]
GH18 (12): unnamed protein product [CEF87375.1]; unnamed protein product [CEF83545.1]; unnamed protein product [CEF88253.1]; unnamed protein product [CEF86597.1]; unnamed protein product [CEF76964.1]; FGSG_03212 / FGRRES_03212 [CEF77967.1]; unnamed protein product [CEF78421.1]; unnamed protein product (fragment) [CEF79098.1]; unnamed protein product [CEF83721.1]; unnamed protein product [CEF73001.1]; unnamed protein product [CEF74420.1]; FGRAMPH1_01T02775 [SCB64187.1]
GH18+CBM18+GH18 (1): unnamed protein product [CEF74633.1]
GH20 (3): unnamed protein product (fragment) [CEF72482.1]; unnamed protein product [CEF87217.1]; FGRAMPH1_01T03177 [SCB64211.1]
GH27 (1): unnamed protein product [CEF74290.1]
GH27+CBM35 (1): unnamed protein product [CEF88109.1]
GH28 (6): unnamed protein product [CEF83238.1]; polygalacturonase (FgPG2;FGSG_03194;FG03194) [CEF77945.1]; unnamed protein product [CEF78179.1]; unnamed protein product [CEF79745.1]; unnamed protein product [CEF76177.1]; polygalacturonase (FgPG1; FGSG_11011; FG11011) [CEF87240.1]
GH29 (1): α-L-fucosidase (Fco1; FgFCO1; fg11254) [AFR68935.1]
GH31 (8): unnamed protein product [CEF87825.1]; unnamed protein product [SCB65060.1]; unnamed protein product [CEF85426.1]; unnamed protein product [CEF76992.1]; unnamed protein product [CEF77226.1]; unnamed protein product [CEF77613.1]; unnamed protein product [CEF78272.1]; FGRAMPH1_01T00389 [SCB63990.1]
GH32 (5): unnamed protein product [CEF85116.1]; unnamed protein product [CEF78056.1]; FGRAMPH1_01T09901 [SCB65598.1]; unnamed protein product [CEF74299.1]; unnamed protein product [CEF74616.1]
GH33 (1): unnamed protein product [CEF73999.1]
GH35 (3): unnamed protein product [CEF86341.1]; unnamed protein product [CEF78802.1]; FGRAMPH1_01T12655 [SCB65799.1]
GH36 (3): unnamed protein product [CEF73992.1]; unnamed protein product [CEF71908.1]; unnamed protein product [CEF72882.1]
GH37 (2): unnamed protein product [CEF86500.1]; unnamed protein product [CEF75196.1]
GH38 (1): FGRAMPH1_01T23287 [SCB65125.1]
GH39 (2): unnamed protein product [CEF77514.1]; unnamed protein product [CEF73933.1]
GH43 (10): unnamed protein product [CEF77428.1]; unnamed protein product [CEF87850.1]; unnamed protein product [CEF78803.1]; unnamed protein product [CEF77769.1]; unnamed protein product [CEF85517.1]; unnamed protein product [CEF82991.1]; unnamed protein product [CEF77713.1]; unnamed protein product [CEF77714.1]; unnamed protein product [CEF75023.1]; unnamed protein product [CEF76293.1]
GH43+CBM35 (2): unnamed protein product [CEF88340.1]; unnamed protein product [CEF86826.1]
GH43+CBM6 (1): unnamed protein product [CEF83698.1]
GH43+CBM91 (5): unnamed protein product [CEF84908.1]; unnamed protein product [CEF85905.1]; unnamed protein product [CEF87057.1]; unnamed protein product [CEF83809.1]; unnamed protein product [CEF78447.1]
GH45+CBM1 (1): unnamed protein product [CEF74992.1]
GH47 (10): unnamed protein product [CEF78823.1]; unnamed protein product [CEF72578.1]; unnamed protein product [CEF74093.1]; unnamed protein product [CEF75235.1]; unnamed protein product [CEF87541.1]; unnamed protein product [CEF88342.1]; unnamed protein product [CEF86591.1]; unnamed protein product [CEF72631.1]; FGRAMPH1_01T14003 [SCB65877.1]; FGRAMPH1_01T01829 [CEF72715.1]
GH51 (2): unnamed protein product [CEF83835.1]; unnamed protein product [CEF84726.1]
GH53 (1): unnamed protein product [CEF88655.1]
GH54+CBM42 (1): unnamed protein product [CEF78687.1]
GH55 (3): unnamed protein product [SCB65084.1]; unnamed protein product [CEF83752.1]; unnamed protein product [CEF86080.1]
GH62 (2): unnamed protein product [CEF88625.1]; unnamed protein product [CEF85576.1]
GH63 (1): unnamed protein product [CEF88883.1]
GH64 (2): unnamed protein product [CEF86766.1]; unnamed protein product [CEF74696.1]
GH67 (1): unnamed protein product [CEF78469.1]
GH72 (2): unnamed protein product [CEF75293.1]; FGRAMPH1_01T19339 [SCB64853.1]
GH72+CBM43 (1): unnamed protein product [CEF74249.1]
GH74 (1): unnamed protein product [CEF88293.1]
GH75 (1): FGRAMPH1_01T14795 [SCB65928.1]
GH76 (7): unnamed protein product [CEF83282.1]; unnamed protein product [CEF76906.1]; unnamed protein product [CEF78568.1]; unnamed protein product [CEF79618.1]; unnamed protein product [CEF75792.1]; unnamed protein product [CEF84933.1]; FGRAMPH1_01T23749 [SCB65167.1]
GH78 (7): unnamed protein product [CEF85655.1]; unnamed protein product [CEF88666.1]; unnamed protein product [CEF86884.1]; unnamed protein product [CEF88112.1]; unnamed protein product [CEF76201.1]; unnamed protein product [CEF76149.1]; FGRRES_10686_M [CEF76152.1]
GH79 (1): unnamed protein product [CEF76148.1]
GH81 (1): unnamed protein product [CEF77177.1]
GH88 (1): unnamed protein product [CEF77270.1]
GH93 (2): unnamed protein product [CEF77774.1]; unnamed protein product [CEF78429.1]
GH95 (2): unnamed protein product [CEF86439.1]; unnamed protein product [CEF79824.1]
GH105 (3): FGSG_00165 / FGRRES_00165 [CEF72028.1]; unnamed protein product [CEF77552.1]; FGSG_03143 / FGRRES_03143 [CEF77886.1]
GH114 (2): unnamed protein product [CEF86455.1]; unnamed protein product [CEF75185.1]
GH115 (2): unnamed protein product [CEF78350.1]; unnamed protein product [CEF78780.1]
GH125 (3): unnamed protein product [CEF79227.1]; unnamed protein product [CEF76467.1]; unnamed protein product [CEF76764.1]
GH127 (1): unnamed protein product [CEF77516.1]
GH128 (4): unnamed protein product [CEF79215.1]; unnamed protein product [CEF72219.1]; unnamed protein product [CEF74018.1]; unnamed protein product [CEF87921.1]
GH132 (2): unnamed protein product [CEF86462.1]; unnamed protein product [CEF73471.1]
GH141 (1): FGRAMPH1_01T16011 [CEF79805.1]
GH142+CBMnc (1): FGRAMPH1_01T25415 [CEF84120.1]
GH146 (1): FGRAMPH1_01T11667 [CEF77637.1]
GH154 (2): FGRAMPH1_01T19825 [CEF88437.1]; FGRAMPH1_01T10931 [CEF77268.1]
GH162 (1): FGRAMPH1_01T24601 [SCB65247.1]
GHnc (5): unnamed protein product [CEF85836.1]; unnamed protein product [CEF77375.1]; unnamed protein product [CEF75431.1]; unnamed protein product [CEF72197.1]; FGRAMPH1_01T00801 [SCB64025.1]
GT1 (16): unnamed protein product [CEF79334.1]; unnamed protein product [CEF73821.1]; unnamed protein product [CEF75265.1]; unnamed protein product [CEF83977.1]; unnamed protein product [CEF84524.1]; unnamed protein product (fragment) [CEF86939.1]; unnamed protein product [CEF86870.1]; unnamed protein product [CEF88115.1]; unnamed protein product [CEF86653.1]; unnamed protein product [CEF85929.1]; FGRAMPH1_01T11281 [SCB65698.1]; unnamed protein product [CEF79773.1]; unnamed protein product [CEF79837.1]; unnamed protein product [CEF72977.1]; unnamed protein product [CEF73674.1]; unnamed protein product [CEF74027.1]
GT2 (18): chitin synthase 1 (Chs1) [AEQ16480.1]; unnamed protein product [CEF73377.1]; unnamed protein product [CEF85950.1]; FGRAMPH1_01T12223 [SCB65760.1]; FGRAMPH1_01T12837 [SCB65810.1]; FGRAMPH1_01T14327 [SCB65892.1]; unnamed protein product [CEF72686.1]; unnamed protein product [CEF74160.1]; unnamed protein product [CEF82990.1]; unnamed protein product (fragment) [CEF86182.1]; unnamed protein product [CEF79100.1]; unnamed protein product [CEF71837.1]; FGRAMPH1_01T04739 [SCB64337.1]; unnamed protein product [CEF74177.1]; unnamed protein product [CEF74783.1]; FGRAMPH1_01T07827 [SCB64599.1]; unnamed protein product [CEF76074.1]; FGRAMPH1_01T25913 [SCB65333.1]
GT3 (1): unnamed protein product [CEF84662.1]
GT4 (5): unnamed protein product [CEF73807.1]; unnamed protein product [CEF88436.1]; unnamed protein product [CEF73009.1]; unnamed protein product [CEF79202.1]; unnamed protein product [CEF79469.1]
GT8 (6): unnamed protein product [CEF75665.1]; unnamed protein product [CEF83000.1]; unnamed protein product [CEF86021.1]; unnamed protein product [CEF78020.1]; FGRAMPH1_01T04553 [SCB64319.1]; FGRAMPH1_01T20841 [SCB64974.1]
GT15 (4): unnamed protein product [CEF83785.1]; unnamed protein product [CEF84066.1]; unnamed protein product (fragment) [CEF87799.1]; FGRAMPH1_01T06507 [SCB64477.1]
GT17 (2): unnamed protein product [CEF88474.1]; unnamed protein product (fragment) [CEF76492.1]
GT20 (3): unnamed protein product [CEF87418.1]; unnamed protein product [CEF84449.1]; unnamed protein product [CEF86903.1]
GT21 (1): unnamed protein product [CEF88776.1]
GT22 (4): unnamed protein product [CEF84110.1]; unnamed protein product [CEF86733.1]; unnamed protein product [CEF88256.1]; FGRAMPH1_01T03053 [SCB64206.1]
GT24 (1): unnamed protein product [CEF85276.1]
GT31 (2): unnamed protein product [CEF86898.1]; unnamed protein product [CEF86362.1]
GT32 (5): FGRAMPH1_01T11125 [SCB65685.1]; unnamed protein product [CEF75016.1]; unnamed protein product (fragment) [CEF84399.1]; FGRAMPH1_01T13741 [SCB65856.1]; FGRAMPH1_01T27125 [SCB65447.1]
GT33 (1): unnamed protein product [CEF83260.1]
GT34 (2): FGRAMPH1_01T23425 [SCB65136.1]; unnamed protein product [CEF79413.1]
GT35 (1): unnamed protein product [CEF84286.1]
GT39 (2): unnamed protein product [CEF72572.1]; unnamed protein product [CEF73679.1]
GT41 (1): FGRAMPH1_01T04625 [SCB64326.1]
GT48 (1): unnamed protein product [CEF85433.1]
GT50 (1): unnamed protein product [CEF84010.1]
GT57 (2): unnamed protein product [CEF74838.1]; unnamed protein product [CEF86914.1]
GT58 (1): unnamed protein product [CEF85199.1]
GT59 (1): FGRAMPH1_01T26553 [SCB65394.1]
GT62 (3): unnamed protein product [CEF75434.1]; unnamed protein product [CEF82996.1]; unnamed protein product [CEF79254.1]
GT64 (2): unnamed protein product (fragment) [CEF79406.1]; unnamed protein product [CEF88455.1]
GT66 (1): unnamed protein product [SCB64056.1]
GT69 (2): FGRAMPH1_01T14363 [SCB65894.1]; unnamed protein product [CEF72571.1]
GT71 (4): unnamed protein product [CEF88601.1]; unnamed protein product [CEF76600.1]; unnamed protein product [CEF78174.1]; unnamed protein product [CEF74939.1]
GT76 (1): unnamed protein product [CEF85209.1]
GT90 (6): unnamed protein product [CEF84213.1]; FGRAMPH1_01T20907 [SCB64981.1]; FGRAMPH1_01T09269 [SCB65569.1]; unnamed protein product [CEF71974.1]; unnamed protein product [CEF73540.1]; unnamed protein product [CEF75656.1]
GTnc (11): unnamed protein product [CEF83741.1]; unnamed protein product [CEF85567.1]; FGRAMPH1_01T21219 [SCB65002.1]; unnamed protein product [CEF76899.1]; unnamed protein product [CEF87930.1]; unnamed protein product [CEF77547.1]; unnamed protein product [CEF72301.1]; unnamed protein product [CEF75256.1]; FGRAMPH1_01T20799 [SCB64971.1]; FGRAMPH1_01T22223 [CEF88725.1]; FGRAMPH1_01T05195 [CEF74403.1]
PL1 (8): unnamed protein product [CEF77859.1]; unnamed protein product [CEF73771.1]; unnamed protein product [CEF88647.1]; unnamed protein product [CEF78806.1]; unnamed protein product [CEF83500.1]; unnamed protein product [CEF84182.1]; unnamed protein product [CEF78298.1]; unnamed protein product [CEF79437.1]
PL1+CBM1 (1): unnamed protein product [CEF87943.1]
PL3 (6): unnamed protein product [CEF74667.1]; unnamed protein product [CEF78807.1]; unnamed protein product [CEF87884.1]; unnamed protein product [CEF86969.1]; unnamed protein product [CEF77681.1]; unnamed protein product [CEF78567.1]
PL4 (3): unnamed protein product [CEF73043.1]; unnamed protein product [CEF87176.1]; unnamed protein product [CEF87623.1]
PL9 (1): unnamed protein product [CEF77871.1]
PL20 (1): unnamed protein product [CEF86689.1]
PL26 (1): FGRAMPH1_01T11939 [CEF77772.1]
PL42 (2): FGRAMPH1_01T21617 [SCB65023.1]; FGRAMPH1_01T16301 [CEF86442.1]
CE1 (3): unnamed protein product [CEF87015.1]; unnamed protein product [CEF87325.1]; unnamed protein product [CEF78757.1]
CE2 (1): unnamed protein product [CEF88401.1]
CE4 (4): unnamed protein product [CEF83395.1]; unnamed protein product [CEF86032.1]; FGRAMPH1_01T01169 [CEF72386.1]; unnamed protein product [CEF78366.1]
CE5 (13): unnamed protein product [CEF78266.1]; unnamed protein product [CEF84782.1]; unnamed protein product [CEF77578.1]; unnamed protein product [CEF78078.1]; unnamed protein product [CEF79011.1]; unnamed protein product [CEF72783.1]; unnamed protein product [CEF74619.1]; unnamed protein product [CEF75000.1]; unnamed protein product [CEF76094.1]; unnamed protein product [CEF76135.1]; unnamed protein product (fragment) [CEF72784.1]; FGRAMPH1_01T03827 [SCB64270.1]; FGRAMPH1_01T15975 [SCB66005.1]
CE8 (2): unnamed protein product (fragment) [CEF78207.1]; unnamed protein product (fragment) [CEF85049.1]
CE8+CE8+CE8+CE8 (1): unnamed protein product [CEF79448.1]
CE9 (1): unnamed protein product [CEF76728.1]
CE12 (3): unnamed protein product [CEF88493.1]; unnamed protein product [CEF86698.1]; unnamed protein product [CEF78352.1]
CE16 (3): unnamed protein product [CEF74635.1]; unnamed protein product [CEF78450.1]; unnamed protein product (fragment) [CEF77658.1]
CEnc (1): unnamed protein product [CEF83009.1]
AA1 (14): unnamed protein product [CEF76058.1]; unnamed protein product [CEF84713.1]; unnamed protein product [CEF85471.1]; unnamed protein product [CEF85934.1]; unnamed protein product [CEF71993.1]; FGRAMPH1_01T05159 [CEF74385.1]; unnamed protein product [CEF74605.1]; unnamed protein product [CEF75801.1]; unnamed protein product (fragment) [CEF85239.1]; unnamed protein product (fragment) [CEF88095.1]; unnamed protein product [CEF78326.1]; unnamed protein product [CEF78328.1]; unnamed protein product [CEF74607.1]; FGRAMPH1_01T22037 [SCB65047.1]
AA2 (1): FGRAMPH1_01T06119 [SCB64445.1]
AA3 (17): unnamed protein product [CEF86231.1]; unnamed protein product [CEF86690.1]; unnamed protein product [CEF84533.1]; unnamed protein product [CEF86565.1]; unnamed protein product [CEF87088.1]; unnamed protein product [CEF88560.1]; unnamed protein product [CEF76742.1]; unnamed protein product [CEF77610.1]; unnamed protein product [CEF77752.1]; unnamed protein product [CEF78164.1]; unnamed protein product [CEF78290.1]; unnamed protein product [CEF78466.1]; unnamed protein product [CEF78478.1]; unnamed protein product [CEF78598.1]; unnamed protein product [CEF72070.1]; unnamed protein product [CEF73970.1]; unnamed protein product [CEF76580.1]
AA4 (1): unnamed protein product [CEF88561.1]
AA5 (2): unnamed protein product [CEF83807.1]; D-glyceraldehyde oxidase (FgrGalOx) [CEF86606.1]
AA6 (1): FGRAMPH1_01T03447 [SCB64234.1]
AA7 (2): unnamed protein product [CEF87481.1]; chitooligosaccharide oxidase (FgChi7B) [CEF79461.1]
AA8 (1): unnamed protein product [CEF74629.1]
AA8+AA3 (2): unnamed protein product [CEF86913.1]; unnamed protein product [CEF78601.1]
AA8+AA3+CBM1 (1): unnamed protein product [CEF84725.1]
AA9 (10): unnamed protein product [CEF78545.1]; unnamed protein product [CEF74901.1]; unnamed protein product [CEF78472.1]; unnamed protein product [CEF86346.1]; unnamed protein product [CEF87450.1]; unnamed protein product [CEF86254.1]; unnamed protein product [CEF87657.1]; unnamed protein product [CEF78876.1]; unnamed protein product [CEF79735.1]; unnamed protein product [CEF74460.1]
AA9+CBM1 (2): unnamed protein product [CEF76256.1]; unnamed protein product [CEF84640.1]
AA9+CBM18 (1): unnamed protein product [CEF85876.1]
AA11 (4): unnamed protein product [CEF86154.1]; FGRAMPH1_01T13831 [CEF78718.1]; unnamed protein product [CEF72610.1]; unnamed protein product [CEF74713.1]
AA12 (2): unnamed protein product [CEF82837.1]; unnamed protein product [CEF78754.1]
AA13 (1): unnamed protein product [CEF86045.1]
AA14 (1): FGRAMPH1_01T14291 [CEF78948.1]
AA16 (1): FGRAMPH1_01T22463 [CEF84218.1]
CBM1 (1): unnamed protein product [CEF76242.1]
CBM1+GH10 (1): xylanase (FGSG_11304) [CEF86546.1]
CBM1+GH5 (1): endo-β-1,4-glucanase (FgCel5A;FGSG_03795;FG03795) [CEF78665.1]
CBM1+GH6 (1): unnamed protein product [CEF78468.1]
CBM1+PL3 (1): unnamed protein product [CEF75329.1]
CBM13 (1): FGRAMPH1_01T15527 [SCB65972.1]
CBM18 (1): unnamed protein product [CEF82863.1]
CBM18+CBM18+CBM18 (1): unnamed protein product [CEF79702.1]
CBM18+CBM18+CBM18+CBM18+CBM18+CBM18+CBM18+CBM18+CBM18+CBM18 (1): unnamed protein product [CEF86291.1]
CBM18+CBM18+GH18 (3): unnamed protein product [CEF84382.1]; unnamed protein product [CEF88836.1]; unnamed protein product [CEF86075.1]
CBM18+CE4+CBM18+CBM18 (3): unnamed protein product [CEF83683.1]; unnamed protein product [CEF86739.1]; unnamed protein product [CEF79102.1]
CBM18+GH16 (1): unnamed protein product [CEF75066.1]
CBM21 (2): FGRAMPH1_01T22431 [SCB65061.1]; unnamed protein product [CEF71811.1]
CBM32+AA5 (3): unnamed protein product [CEF78396.1]; FGRRES_11032 [CEF87161.1]; unnamed protein product [CEF72141.1]
CBM48 (1): FGRAMPH1_01T06765 [SCB64505.1]
CBM48+GH13 (1): unnamed protein product [CEF79294.1]
CBM50 (4): unnamed protein product [CEF86709.1]; unnamed protein product [CEF78377.1]; unnamed protein product [CEF74496.1]; unnamed protein product [CEF74523.1]
CBM50+CBM18+GH18 (1): unnamed protein product [CEF83947.1]
CBM50+CBM50 (1): unnamed protein product [CEF76012.1]
CBM50+CBM50+CBM18+GH18 (1): unnamed protein product [CEF76010.1]
CBM50+CBM50+CBM50 (1): unnamed protein product [CEF83616.1]
CBM50+CBM50+CBM50+CBM50+CBM50 (1): unnamed protein product [CEF84338.1]
CBM50+GH18 (1): unnamed protein product [CEF79695.1]
CBM63 (3): unnamed protein product [CEF88182.1]; unnamed protein product [CEF86745.1]; unnamed protein product (fragment) [CEF78987.1]
CBMnc (1): unnamed protein product [CEF85166.1]